# Sulfur metabolism - Trichosporon asahii var. asahii
KEGG pathway tasa00920
Organism: Trichosporon asahii var. asahii (Eukaryotes > Fungi > Basidiomycetes > Tremellomycetes)
Derived from the reference map by orthology, which does not show that the pathway is active here.
Class: Metabolism > Energy metabolism

Assimilatory sulfate reduction, sulfate => H2S (module M00176, complete in this genome)
Step 1: Sulfate <=> Adenylyl sulfate. ATP + Sulfate <=> Diphosphate + Adenylyl sulfate (R00529, EC 2.7.7.4). Catalysed by sulfate adenylyltransferase: A1Q1_02920.
Step 2: Adenylyl sulfate => 3'-Phosphoadenylyl sulfate. ATP + Adenylyl sulfate <=> ADP + 3'-Phosphoadenylyl sulfate (R00509, EC 2.7.1.25). Catalysed by adenylylsulfate kinase: A1Q1_04444.
Step 3: 3'-Phosphoadenylyl sulfate => Sulfite. Thioredoxin + 3'-Phosphoadenylyl sulfate <=> Thioredoxin disulfide + Sulfite + Adenosine 3',5'-bisphosphate (R02021, EC 1.8.4.8). Catalysed by phosphoadenosine phosphosulfate reductase: A1Q1_05730.
Step 4: Sulfite <=> Hydrogen sulfide. Hydrogen sulfide + 3 NADP+ + 3 H2O <=> Sulfite + 3 NADPH + 3 H+ (R00858, EC 1.8.1.2). Catalysed by sulfite reductase (NADPH) flavoprotein alpha-component: A1Q1_06289; sulfite reductase (NADPH) hemoprotein beta-component: A1Q1_03445.

Further reactions
* O-Acetyl-L-serine + Hydrogen sulfide => L-Cysteine. O-Acetyl-L-serine + Hydrogen sulfide <=> L-Cysteine + Acetate (R00897, EC 2.5.1.47). Catalysed by cysteine synthase: A1Q1_02833, A1Q1_04494; O-acetylhomoserine/O-acetylserine sulfhydrylase: A1Q1_04020.
* Sulfate <=> Adenylyl sulfate. ADP + Sulfate <=> Orthophosphate + Adenylyl sulfate (R00530, EC 2.7.7.5). Catalysed by sulfate adenylyltransferase (ADP) / ATP adenylyltransferase: A1Q1_08178; sulfate adenylyltransferase (ADP) / adenylylsulfatase: A1Q1_02752.
* Adenylyl sulfate => Sulfate. Adenylyl sulfate + H2O <=> AMP + Sulfate (R00531, EC 3.6.2.1). Catalysed by sulfate adenylyltransferase (ADP) / adenylylsulfatase: A1Q1_02752.
* 3'-Phosphoadenylyl sulfate => Adenylyl sulfate. 3'-Phosphoadenylyl sulfate + H2O <=> Adenylyl sulfate + Orthophosphate (R00508, EC 3.1.3.7). Catalysed by 3'(2'), 5'-bisphosphate nucleotidase: A1Q1_02066.
* O-Succinyl-L-homoserine + Hydrogen sulfide => Succinate + L-Homocysteine. O-Succinyl-L-homoserine + Hydrogen sulfide <=> L-Homocysteine + Succinate (R01288, EC 2.5.1.48). Catalysed by cystathionine gamma-synthase: A1Q1_00652.
* Thiosulfate => Sulfite. Thiosulfate + Cyanide ion <=> Sulfite + Thiocyanate (R01931, EC 2.8.1.1). Catalysed by thiosulfate/3-mercaptopyruvate sulfurtransferase: A1Q1_01591.
* L-Homoserine => O-Succinyl-L-homoserine. Succinyl-CoA + L-Homoserine <=> CoA + O-Succinyl-L-homoserine (R01777, EC 2.3.1.46). Catalysed by homoserine O-acetyltransferase/O-succinyltransferase: A1Q1_00654.

Modules complete in this genome
* Assimilatory sulfate reduction, sulfate => H2S (M00176)
